Organism: Miscanthus sinensis
Source: MsinensisCyc enzyme list, placed on PMN pathways by enzyme name (computationally predicted pathway/genome database)

Steps:
1. H+ + ent-kaurene + dioxygen + NADPH => H2O + NADP+ + ent-kaurenol (EC 1.14.13.78)
   enzyme: ent-kaur-16-ene oxidase, encoded by Misin19G162400, Misin18G176400
2. ent-kaurenol + NADPH + H+ + dioxygen => ent-kaurenal + NADP+ + 2 H2O (EC 1.14.13.78)
   enzyme: ent-kaurenol 19-dehydrogenase, encoded by Misin19G162400, Misin18G176400
3. ent-kaurenal + NADPH + dioxygen => ent-kaur-16-en-19-oate + NADP+ + H2O (EC 1.14.13.78)
   enzyme: ent-kaurenal 19-hydroxylase, encoded by Misin19G162400, Misin18G176400
4. H+ + ent-kaur-16-en-19-oate + dioxygen + NADPH => ent-7α-hydroxykaur-16-en-19-oate + H2O + NADP+ (EC 1.14.13.79)
   enzyme: ent-kaurenoate monooxygenase, encoded by Misin02G386700, Misin19G009900, Misin01G393000, Misin01G401600, Misin18G002500, Misin16G117900
5. ent-7α-hydroxykaur-16-en-19-oate + NADPH + H+ + dioxygen => gibberellin A12-aldehyde + NADP+ + 2 H2O (EC 1.14.13.79)
   no enzyme is linked to this step in the database
6. gibberellin A12-aldehyde + NADPH + dioxygen => gibberellin A12 + NADP+ + H2O (EC 1.14.13.79)
   enzyme: GA12-aldehyde monooxygenase, encoded by Misin02G386700, Misin19G009900, Misin01G393000, Misin01G401600, Misin18G002500, Misin16G117900

Genes (8): Misin19G162400, Misin18G176400, Misin02G386700, Misin19G009900, Misin01G393000, Misin01G401600, Misin18G002500, Misin16G117900

This is the pathway GA12 biosynthesis

Identifier: PWY-5034
Synonyms: gibberellin A12 biosynthesis
Pathway class: Gibberellin and Gibberellin Precursor Biosynthesis
Part of: superpathway of gibberellin GA12 biosynthesis
Linked pathways: gibberellin A12 -> gibberellin biosynthesis I (non C-3, non C-13 hydroxylation) -> gibberellin biosynthesis II (early C-3 hydroxylation) -> gibberellin biosynthesis III (early C-13 hydroxylation); ent-kaurene -> ent-kaurene biosynthesis I
Evidence in the reference record: experimental
References: PMID 12805613

Summary (from the reference record of this pathway):
General information: The conversion of ent-kaurene into GA12 is the second step in the gibberellin biosynthesis pathway. In higher plants, this process occurs in the endoplasmic reticulum. This conversion requires six oxidation steps performed by two multifunctional enzymes: ent-kaurene oxidase, a membrane-associated cytochrome P450 monooxygenase and ent-kaurenoic acid oxidase another P450. The former catalyzes the sequential oxidation of the C-19 methyl group of ent-kaurene via the alcohol and the aldehyde to the carboxylic acid ent-kaurenoic acid; the latter catalyzes the triple oxidation of ent-kaurenoic acid first on C-7, then on C-6 (this step involves the contraction of ring B from six C atoms to five, thereby transforming the ent-kaurane carbon skeleton to the ent-gibberellane structure) and C-7 again to form GA12. GA12 is a branch point gibberellin in higher plants, further undergoing various oxidations and cyclizations to form the whole spectrum of gibberellins.
